# Igf1
Organism: Mus musculus (translated from human by orthology)
Identifier: P05017
Protein name: Insulin-like growth factor 1

Regulation collected from pathway and interaction resources:
- Igf1r acts on Igf1 [CellCall, Cui2007, DIP, HINT, HPMR, HPRD, IntAct, KEGG, PhosphoPoint, Wang; PMID 11287679, 21645859, 1852007, 26027733, 29483580, 35660159, 8452530, 2877871]
- Igfbp3 (Insulin-like growth factor-binding protein 3) inhibits Igf1 [BioGRID, CellChatDB-cofactors, DIP, HINT, HPRD, KEGG, Wang; PMID 10823924, 1383255, 22578544, 10407151, 11600567, 12735930, 9446566, 9497324]
- Igfbp4 (Insulin-like growth factor-binding protein 4) inhibits Igf1 [CellChatDB-cofactors, DIP, HINT, HPRD, IntAct, Lit-BM-17; PMID 15642270, 16924115, 10407151, 7683646, 9722589]
- Igfbp5 (Insulin-like growth factor-binding protein 5) inhibits Igf1 [CellChatDB-cofactors, DIP, HINT, HPRD, Lit-BM-17; PMID 15642270, 10407151, 11447105, 9497324, 1147105]
- Igfbp1 (Insulin-like growth factor-binding protein 1) activates (majority of sources) or inhibits Igf1 [CellChatDB-cofactors, DIP, HINT, HPRD, IntAct, Wang; PMID 22578544, 10407151, 16924115, 10350456]
- Esr1 (Estrogen receptor) activates Igf1 [SignaLink3, Wang; PMID 10749889, 23331499]
- Igfbp6 (Insulin-like growth factor-binding protein 6) inhibits Igf1 [CellChatDB-cofactors, HPRD, SPIKE; PMID 7683646, 16713569]
- Ctsb (Cathepsin B) acts on Igf1 [HPRD, HPRD-phos; PMID 16051222]
- Igfbp2 (Insulin-like growth factor-binding protein 2) inhibits Igf1 [CellChatDB-cofactors, HPRD; PMID 11063745]
- Signalling regulators without a cited paper, each activates Igf1: Ar, Areg, Casp3, Fn1, Gh1, Ghrh, Il21, Ins1, Ins2, Itgav, Itgb3, Pelp1, Rpl22, Shc1, Src [Wang]; Ghr [Cui2007, Wang]
- Signalling regulators without a cited paper, each inhibits Igf1: Atm, Cdh1, Cilp, Ctnna1, Ctnnb1, Ctnnd1, Kcnh1, Map2k1 [Wang]
- Stat5b (Signal transducer and activator of transcription 5B) induces transcription of Igf1 [DoRothEA-A, ExTRI, GEREDB, HTRI, HTRIdb, KEGG, KEGG-MEDICUS, RegNetwork, TFactS, TRED, TRRUST, DoRothEA confidence A; PMID 11517160, 12682066, 14532269, 15677453, 16141355, 17509524, 18276757, 20139685, 20372799, 20378540, 20702579, 22419735, 24914937]
- Esr1 (Estrogen receptor) induces transcription of Igf1 [ExTRI, PAZAR, RegNetwork, TRED, DoRothEA confidence A; PMID 10750020, 11457856, 11566442, 17166846, 19920132, 20372799, 22739988, 24914937, 8206951, 9014838]
- Stat5a (Signal transducer and activator of transcription 5A) induces transcription of Igf1 [ARACNe-GTEx, DoRothEA-A, ExTRI, HOCOMOCO, HTRI, HTRIdb, KEGG, KEGG-MEDICUS, ReMap, RegNetwork, SIGNOR, TFactS, TRED, DoRothEA confidence A; PMID 10050749, 14532269, 15677453, 17509524, 18276757, 19920132, 20372799, 20378540, 21651786, 23071812]
- Cebpd (CCAAT/enhancer-binding protein delta) induces transcription of Igf1 [ExTRI, HTRI, HTRIdb, DoRothEA confidence D; PMID 10187857, 10614631, 11278589, 11390399, 12791769, 19103645, 24440782]
- Ar (Androgen receptor) induces transcription of Igf1 [ExTRI, HTRI, HTRIdb, DoRothEA confidence D; PMID 17363459, 22739988, 24914937, 8580999]
- Jun (Transcription factor Jun) induces transcription of Igf1 [DoRothEA-A, ExTRI, HTRI, HTRIdb, JASPAR, NTNU.Curated, RegNetwork, TRED, DoRothEA confidence A; PMID 19103645, 19920132, 8206951, 8439327]
- Tp53 (Cellular tumor antigen p53) represses transcription of Igf1 [ExTRI, NTNU.Curated; PMID 12631625, 18174288, 18281476, 21460853]
- Wt1 represses transcription of Igf1 [ARACNe-GTEx, ExTRI, TRRUST, DoRothEA confidence A; PMID 7791758, 9076342]
- Arx (Homeobox protein ARX) induces transcription of Igf1 [ExTRI, NTNU.Curated; PMID 22355284]
- Brca1 (Breast cancer type 1 susceptibility protein homolog) represses transcription of Igf1 [TRRUST; PMID 18045956]
- Cebpa (CCAAT/enhancer-binding protein alpha) induces transcription of Igf1 [PAZAR, ReMap, RegNetwork, TFactS, TRED, TRRUST, DoRothEA confidence A; PMID 7708053]
- Ctnnb1 (Catenin beta-1) induces transcription of Igf1 [TFactS; PMID 12154096]
- Ep300 (Histone acetyltransferase p300) induces transcription of Igf1 [TRRUST; PMID 18281476]
- Erg (Transcriptional regulator ERG) induces transcription of Igf1 [ExTRI, NTNU.Curated; PMID 18648544]
- Foxa2 (Hepatocyte nuclear factor 3-beta) induces transcription of Igf1 [ExTRI, Pavlidis2021; PMID 8943227]
- Foxm1 induces transcription of Igf1 [ExTRI, NTNU.Curated; PMID 8943227]
- Foxp3 (Forkhead box protein P3) regulates transcription of Igf1 [HTRIdb; PMID 20554955]
- Hdac2 regulates transcription of Igf1 [TRRUST; PMID 18193094]
- Hoxa9 (Homeobox protein Hox-A9) induces transcription of Igf1 [SIGNOR; PMID 25252870]
- Irf8 (Interferon regulatory factor 8) induces transcription of Igf1 [HTRI, HTRIdb, DoRothEA confidence D; PMID 19103645]
- Ncor1 induces transcription of Igf1 [TRRUST; PMID 18193094]
- Ncor2 induces transcription of Igf1 [TRRUST; PMID 18193094]
- Nfkb1 (Nuclear factor NF-kappa-B p105 subunit) represses transcription of Igf1 [ExTRI, NTNU.Curated; PMID 18719026]
- Otx2 induces transcription of Igf1 [TRRUST, DoRothEA confidence D; PMID 21047732]
- Ppara (Peroxisome proliferator-activated receptor alpha) induces transcription of Igf1 [ExTRI, NTNU.Curated; PMID 21245137]
- Ppargc1a (Peroxisome proliferator-activated receptor gamma coactivator 1-alpha) induces transcription of Igf1 [SIGNOR; PMID 23217713]
- Rb1 (Retinoblastoma-associated protein) induces transcription of Igf1 [TRRUST; PMID 18281476]
- Rela (Transcription factor p65) represses transcription of Igf1 [ExTRI, NTNU.Curated; PMID 18719026]
- Srf (Serum response factor) induces transcription of Igf1 [ExTRI, NTNU.Curated; PMID 22434656]
- Transcription factors without a cited paper, each regulates transcription of Igf1: Stat1 [KEGG, PAZAR, DoRothEA confidence A]
- Cleavage at Lys113 by Ctsb [HPRD; PMID 16051222]
- Cleavage at Pro114 by Ctsb [HPRD; PMID 16051222]
- Cleavage at Lys116 by Ctsb [HPRD; PMID 16051222]
- Cleavage at Ala117 by Ctsb [HPRD; PMID 16051222]
- Binding partners, no direction known: Ephb2 [KEGG]; Epo [Cui2007, Wang]; Gsk3b [KEGG]; Igfbp7 [BioGRID, HINT, HPRD; PMID 14521955, 8939990]; Mapk1 [KEGG]; Mtor [KEGG]